Organism: Zostera marina
Source: MapMan bin assignment (PLAZA 5.0)

Genes assigned to this bin (3):
- Zosma01g06530
- Zosma01g06540
- Zosma05g08930

MapMan bin: Protein homeostasis > protein quality control > ER Quality Control (ERQC) machinery > calnexin/calreticulin chaperone system > CNX-CRT cycle > lectin chaperone (CRT)
Identifier: 19.1.1.1.1.2
Parent bin: Protein homeostasis > protein quality control > ER Quality Control (ERQC) machinery > calnexin/calreticulin chaperone system > CNX-CRT cycle
